N-acetylmuramate degradation in Actinacidiphila rubida

Class: Amino-sugar metabolism. Proteins placed by automatic annotation (unreviewed entries).

Member: N-acetylmuramic acid 6-phosphate etherase (EC 4.2.1.126). Genes: murQ (SAMN05216267_1001107, A0A1H8DH21), murQ (SAMN05216267_1013141, A0A1H8KPV6)
  N-acetyl-D-muramate 6-phosphate + H2O = N-acetyl-D-glucosamine 6-phosphate + (R)-lactate [RHEA:26410]
